Organism: Colletotrichum musicola. Proteins placed by automatic annotation (unreviewed entries).

Member: molybdopterin synthase (EC 2.8.1.12). Genes: cnxH (CMUS01_07188, A0A8H6KIN8)
  2 [molybdopterin-synthase sulfur-carrier protein]-C-terminal-Gly-aminoethanethioate + cyclic pyranopterin phosphate + H2O = molybdopterin + 2 [molybdopterin-synthase sulfur-carrier protein]-C-terminal Gly-Gly + 2 H(+) [RHEA:26333]
Member: molybdopterin molybdotransferase (EC 2.10.1.1); molybdopterin adenylyltransferase (EC 2.7.7.75). Genes: CMUS01_01052 (A0A8H6NXR5)
  adenylyl-molybdopterin + molybdate = Mo-molybdopterin + AMP + H(+) [RHEA:35047]
  molybdopterin + ATP + H(+) = adenylyl-molybdopterin + diphosphate [RHEA:31331]
Member: molybdopterin-synthase adenylyltransferase (EC 2.7.7.80); molybdopterin synthase sulfurtransferase (EC 2.8.1.11). Genes: uba4 (CMUS01_05084, A0A8H6KT69)
  [molybdopterin-synthase sulfur-carrier protein]-C-terminal Gly-Gly + ATP + H(+) = [molybdopterin-synthase sulfur-carrier protein]-C-terminal Gly-Gly-AMP + diphosphate [RHEA:43616]
  [molybdopterin-synthase sulfur-carrier protein]-C-terminal Gly-Gly-AMP + S-sulfanyl-L-cysteinyl-[cysteine desulfurase] + AH2 = [molybdopterin-synthase sulfur-carrier protein]-C-terminal-Gly-aminoethanethioate + L-cysteinyl-[cysteine desulfurase] + A + AMP + 2 H(+) [RHEA:48612]
Member: cyclic pyranopterin monophosphate synthase (EC 4.6.1.17); GTP 3',8-cyclase (EC 4.1.99.22). Genes: CMUS01_09176 (A0A8H6K9V2)
  (8S)-3',8-cyclo-7,8-dihydroguanosine 5'-triphosphate = cyclic pyranopterin phosphate + diphosphate [RHEA:49580]
  GTP + AH2 + S-adenosyl-L-methionine = (8S)-3',8-cyclo-7,8-dihydroguanosine 5'-triphosphate + 5'-deoxyadenosine + L-methionine + A + H(+) [RHEA:49576]
Other members. Genes: cnxG (CMUS01_09705, A0A8H6K6Q6)

Pathway: molybdopterin biosynthesis (cofactor biosynthesis) in Colletotrichum musicola.
